A KEGG organism pathway
Organism: Anser cygnoides (swan goose) (Eukaryotes > Animals > Birds > Anseriformes)
Projected from a reference pathway through KEGG orthologs, so not all of it need apply to this organism.

Reaction sequence 1:
Step 1: sn-Glycerol 3-phosphate => 1-Acyl-sn-glycerol 3-phosphate. sn-Glycerol 3-phosphate + Acyl-CoA <=> 1-Acyl-sn-glycerol 3-phosphate + CoA (R00851, EC 2.3.1.15). Catalysed by glycerol-3-phosphate O-acyltransferase 1/2: GPAM (106031887), GPAT2 (106048890); glycerol-3-phosphate O-acyltransferase 3/4: GPAT4 (106044426), GPAT3 (106048173), 106048175.
Step 2: 1-Acyl-sn-glycerol 3-phosphate => Phosphatidate. Phosphatidate + CoA <=> 1-Acyl-sn-glycerol 3-phosphate + Acyl-CoA (R02241, EC 2.3.1.51). Catalysed by lysophosphatidate acyltransferase: AGPAT2 (106040750), 106041043, 106046903; lysocardiolipin and lysophospholipid acyltransferase: LCLAT1 (106031604); lysophospholipid acyltransferase 1/2: MBOAT2 (106030809), MBOAT1 (106041716); lysophosphatidic acid acyltransferase / lysophosphatidylinositol acyltransferase: AGPAT3 (106036093), AGPAT4 (106039524); lysophosphatidiate acyltransferase: AGPAT5 (106030442).
Step 3: Phosphatidate => 1,2-Diacyl-sn-glycerol. Phosphatidate + H2O <=> 1,2-Diacyl-sn-glycerol + Orthophosphate (R02239, EC 3.1.3.4). Catalysed by phospholipid phosphatase: PLPP3 (106032990), PLPP1 (106035619), PLPP2 (106049096); phosphatidate phosphatase LPIN: LPIN1 (106030732), LPIN2 (106034952), LPIN3 (106043477); diacylglycerol diphosphate phosphatase / phosphatidate phosphatase: PLPP4 (106038937), PLPP5 (106044375).
Step 4: 1,2-Diacyl-sn-glycerol => Triacylglycerol. Triacylglycerol + CoA <=> 1,2-Diacyl-sn-glycerol + Acyl-CoA (R02251, EC 2.3.1.20). Catalysed by diacylglycerol O-acyltransferase 1: DGAT1 (125180749); diacylglycerol O-acyltransferase 2: DGAT2 (106042403), 106042952.

Reaction sequence 2:
Step 1: Triacylglycerol => 1,2-Diacyl-sn-glycerol. Triacylglycerol + H2O <=> 1,2-Diacyl-sn-glycerol + Fatty acid (R02250, EC 3.1.1.3). Catalysed by bile salt-stimulated lipase: 106029666, 136786327, 136786686; pancreatic triacylglycerol lipase: 106045208; pancreatic lipase-related protein 3: 106031936, 106031937; patatin-like phospholipase domain-containing protein 2: PNPLA2 (106031781), 106038244; hepatic triacylglycerol lipase: LIPC (106033789); endothelial lipase: LIPG (106037322).
Step 2: 1,2-Diacyl-sn-glycerol => 1-Acylglycerol. 1,2-Diacyl-sn-glycerol + H2O <=> 1-Acylglycerol + Fatty acid (R02687, EC 3.1.1.3). Catalysed by bile salt-stimulated lipase: 106029666, 136786327, 136786686; pancreatic triacylglycerol lipase: 106045208; pancreatic lipase-related protein 3: 106031936, 106031937; patatin-like phospholipase domain-containing protein 2: PNPLA2, 106038244; hepatic triacylglycerol lipase: LIPC; endothelial lipase: LIPG.
Step 3: 1-Acylglycerol => Glycerol. 1-Acylglycerol + H2O <=> Glycerol + Fatty acid (R01351, EC 3.1.1.23). Catalysed by acylglycerol lipase: MGLL (106037973); abhydrolase domain-containing protein 16A: ABHD16A (136788342).

Further reactions:
- Glycerol => sn-Glycerol 3-phosphate. ATP + Glycerol <=> ADP + sn-Glycerol 3-phosphate (R00847, EC 2.7.1.30). Catalysed by glycerol kinase: GK (106043304).
- 1-Acylglycerol => 1-Acyl-sn-glycerol 3-phosphate. ATP + 1-Acylglycerol <=> ADP + 1-Acyl-sn-glycerol 3-phosphate (R02757, EC 2.7.1.94). Catalysed by acylglycerol kinase: AGK (106030992).
- 1-Acylglycerol => 1,2-Diacyl-sn-glycerol. Acyl-CoA + 1-Acylglycerol <=> CoA + 1,2-Diacyl-sn-glycerol (R03755, EC 2.3.1.22). Catalysed by 2-acylglycerol O-acyltransferase 2: MOGAT2 (106042376); 2-acylglycerol O-acyltransferase 1: MOGAT1 (106036259); DGAT1/2-independent enzyme synthesizing storage lipids: 106039054, 106039065.
- 1,2-Diacyl-sn-glycerol => Phosphatidate. ATP + 1,2-Diacyl-sn-glycerol <=> ADP + Phosphatidate (R02240, EC 2.7.1.107). Catalysed by diacylglycerol kinase (ATP): DGKI (106030990), DGKE (106034682), DGKH (106035053), DGKB (106037541), 106039158, DGKQ (106040134), DGKD (106040273), DGKZ (106043482), DGKK (106049530), DGKA (136788021).
- Digalactosyl-diacylglycerol => 1,2-Diacyl-3-beta-D-galactosyl-sn-glycerol. Digalactosyl-diacylglycerol + H2O <=> 1,2-Diacyl-3-beta-D-galactosyl-sn-glycerol + D-Galactose (R04470, EC 3.2.1.22). Catalysed by alpha-galactosidase: GLA (106037662).
- Triacylglycerol => Fatty acid + 1,2-Diacyl-sn-glycerol. Glycerol + Fatty acid <=> Triacylglycerol (R01350, EC 3.1.1.34). Catalysed by lipoprotein lipase: LPL (106040417).
- 1-Acylglycerol => 1,2-Diacyl-sn-glycerol. 2,3-Dehydroacyl-CoA + 1-Acylglycerol <=> CoA + 1,2-Diacyl-sn-glycerol (R03756, EC 2.3.1.22). Catalysed by 2-acylglycerol O-acyltransferase 2: MOGAT2; 2-acylglycerol O-acyltransferase 1: MOGAT1; DGAT1/2-independent enzyme synthesizing storage lipids: 106039054, 106039065.
- Glycerone => Glycerone phosphate. ATP + Glycerone <=> ADP + Glycerone phosphate (R01011, EC 2.7.1.29). Catalysed by triose/dihydroxyacetone kinase / FAD-AMP lyase (cyclizing): TKFC (125180829).
- Glycerol <=> D-Glyceraldehyde. Glycerol + NAD+ <=> D-Glyceraldehyde + NADH + H+ (R01036, EC 1.1.1.21). Catalysed by aldehyde reductase: 106030914, 106030918, 106030919, 136786293.
- D-Glyceraldehyde <=> D-Glycerate. D-Glyceraldehyde + NAD+ + H2O <=> D-Glycerate + NADH + H+ (R01752, EC 1.2.1.3). Catalysed by aldehyde dehydrogenase (NAD+): ALDH2 (106031106), 106045763, 106045817, 136786316; aldehyde dehydrogenase family 9 member A1: ALDH9A1 (106047784); aldehyde dehydrogenase family 7 member A1: ALDH7A1 (106046528).
- D-Glycerate => 2-Phospho-D-glycerate. D-Glycerate + ATP <=> 2-Phospho-D-glycerate + ADP (R08572, EC 2.7.1.165). Catalysed by glycerate 2-kinase: GLYCTK (106042850).
- Glycerol <=> D-Glyceraldehyde. Glycerol + NADP+ <=> D-Glyceraldehyde + NADPH + H+ (R01041, EC 1.1.1.2, 1.1.1.21). Catalysed by alcohol dehydrogenase (NADP+): AKR1A1 (106033070); aldehyde reductase: 106030914, 106030918, 106030919, 136786293.

This pathway is Glycerolipid metabolism - Anser cygnoides (swan goose).
KEGG pathway acyg00561
Class: Metabolism > Lipid metabolism

Modules complete in this genome:
- Acylglycerol degradation (M00098)
- Triacylglycerol biosynthesis (M00089)
